One subsystem of EMBL GEMs Petrotoga mobilis SJ95, a genome-scale metabolic model of Petrotoga mobilis SJ95: 14 reactions and 10 genes.
The model file names no subsystems; reactions are grouped by the subsystem or pathway that their identifiers have in BiGG, VMH, KEGG or MetaCyc, so a group may be only a fragment of its pathway.

1. Adenosylhomocysteinase, EC 3.3.1.1
   S-Adenosyl-L-homocysteine + H2O ⇌ Adenosine + L-Homocysteine  (cytosol)
   Genes: WP_012209269.1

2. Methionine synthase, EC 2.1.1.13
   5-Methyltetrahydrofolate + L-Homocysteine → H+ + L-Methionine + 5,6,7,8-Tetrahydrofolate  (cytosol)
   Genes: WP_012208810.1 or WP_012209578.1 or WP_049755291.1

3. Methionine adenosyltransferase, EC 2.5.1.6
   ATP + H2O + L-Methionine → S-Adenosyl-L-methionine + Phosphate + Diphosphate  (cytosol)
   Genes: WP_041534384.1

4. Methionine oxidation (spontaneous)
   Hydrogen peroxide + L-Methionine → H2O + L-Methionine Sulfoxide  (cytosol)
   Genes: none (spontaneous)

5. L-methionine-S-oxide reductase, EC 1.8.4.14
   L-Methionine Sulfoxide + Reduced thioredoxin → H2O + L-Methionine + Oxidized thioredoxin  (cytosol)
   Genes: WP_012208339.1

6. Methionine oxidation 2 (spontaneous)
   Hydrogen peroxide + L-Methionine → H2O + L-methionine-R-sulfoxide  (cytosol)
   Genes: none (spontaneous)

7. L-methionine-R-sulfoxide reductase, EC 1.8.4.14
   L-methionine-R-sulfoxide + Reduced thioredoxin → H2O + L-Methionine + Oxidized thioredoxin  (cytosol)
   Genes: WP_012208339.1

8. S-adenosylhomocysteine nucleosidase, EC 3.2.2.9
   S-Adenosyl-L-homocysteine + H2O → Adenine + S-Ribosyl-L-homocysteine  (cytosol)
   Genes: WP_012209217.1

9. Homoserine O trans acetylase, EC 2.3.1.31
   Acetyl-CoA + L-Homoserine ⇌ CoA + O Acetyl L homoserine  (cytosol)
   Genes: WP_012208560.1 or WP_012208561.1

10. O acetylhomoserine  thiol  lyase, EC 2.5.1.49
   Hydrogen sulfide + O Acetyl L homoserine → Acetate + H+ + L-Homocysteine  (cytosol)
   Genes: WP_012208561.1

11. Homoserine O-succinyltransferase, EC 2.3.1.46
   L-Homoserine + Succinyl-CoA → CoA + O-Succinyl-L-homoserine  (cytosol)
   Genes: WP_012208560.1

12. O-succinylhomoserine lyase (L-cysteine), EC 2.5.1.48
   L-Cysteine + O-Succinyl-L-homoserine → L-Cystathionine + H+ + Succinate  (cytosol)
   Genes: WP_012208561.1

13. Cystathionine b-lyase, EC 4.4.1.8
   L-Cystathionine + H2O → L-Homocysteine + Ammonium + Pyruvate  (cytosol)
   Genes: WP_012209545.1

14. O-succinylhomoserine lyase (H2S), EC 2.5.1.48
   Hydrogen sulfide + O-Succinyl-L-homoserine → H+ + L-Homocysteine + Succinate  (cytosol)
   Genes: WP_012208561.1

Subsystem: Methionine Metabolism